pentose phosphate pathway (partial) in Minicystis rosea
Subsystem of Minicystis-rosea (paromita98/RECONSTRUCTION-OF-GENOME-SCALE-METABOLIC-MODEL), a genome-scale metabolic model of Minicystis rosea. It holds 11 reactions and 2 genes.

1. D-Ribulose-5-phosphate 3-epimerase, EC 5.1.3.1
   D-Ribulose5-phosphate <=> D-Xylulose5-phosphate  (cytosol)
   Genes: NZ_CP016211_1_10295003_10295695

2. D-Fructose 6-phosphate:D-glyceraldehyde-3-phosphate glycolaldehyde transferase, EC 2.2.1.1
   D-fructose-6-phosphate + Glyceraldehyde3-phosphate <=> D-Xylulose5-phosphate + D-Erythrose4-phosphate  (cytosol)
   Genes: NZ_CP016211_1_3755764_3753818

3. Sedoheptulose-7-phosphate:D-glyceraldehyde-3-phosphate glycolaldehyde transferase, EC 2.2.1.1
   Glyceraldehyde3-phosphate + Sedoheptulose7-phosphate <=> ribose-5-phosphate + D-Xylulose5-phosphate  (cytosol)
   Genes: NZ_CP016211_1_3755764_3753818

4. sedoheptulose-7-phosphate:D-glyceraldehyde-3-phosphate glycolaldehydetransferase, EC 2.2.1.1
   ribose-5-phosphate + Aminofructose 6-phosphate <=> Sedoheptulose7-phosphate + Iminoerythrose 4-phosphate  (cytosol)
   Genes: NZ_CP016211_1_3755764_3753818

5. D-Sedoheptulose-7-phosphate:thiamin diphosphate glycolaldehydetransferase, EC 2.2.1.1
   TPP + Sedoheptulose7-phosphate <=> ribose-5-phosphate + 2-(1,2-Dihydroxyethyl)-TPP  (cytosol)
   Genes: NZ_CP016211_1_3755764_3753818

6. D-xylulose-5-phosphate:thiamin diphosphate glycolaldehydetransferase, EC 2.2.1.1
   TPP + D-Xylulose5-phosphate <=> Glyceraldehyde3-phosphate + 2-(1,2-Dihydroxyethyl)-TPP  (cytosol)
   Genes: NZ_CP016211_1_3755764_3753818

7. Sedoheptulose-7-phosphate:D-glyceraldehyde-3-phosphate glycolaldehyde transferase, EC 2.2.1.1
   Glyceraldehyde3-phosphate + Sedoheptulose7-phosphate <=> D-Xylulose5-phosphate + alpha-D-Ribose 5-phosphate  (cytosol)
   Genes: NZ_CP016211_1_3755764_3753818

8. beta-D-Fructose 6-phosphate:D-glyceraldehyde-3-phosphate glycolaldehyde transferase, EC 2.2.1.1
   Glyceraldehyde3-phosphate + 6-O-phosphonato-beta-D-fructofuranose <=> D-Xylulose5-phosphate + D-Erythrose4-phosphate  (cytosol)
   Genes: NZ_CP016211_1_3755764_3753818

9. sedoheptulose-7-phosphate:D-glyceraldehyde-3-phosphate glycolaldehydetransferase, EC 2.2.1.1
   Aminofructose 6-phosphate + alpha-D-Ribose 5-phosphate <=> Sedoheptulose7-phosphate + Iminoerythrose 4-phosphate  (cytosol)
   Genes: NZ_CP016211_1_3755764_3753818

10. D-Sedoheptulose-7-phosphate:thiamin diphosphate glycolaldehydetransferase, EC 2.2.1.1
   TPP + Sedoheptulose7-phosphate <=> 2-(1,2-Dihydroxyethyl)-TPP + alpha-D-Ribose 5-phosphate  (cytosol)
   Genes: NZ_CP016211_1_3755764_3753818

11. Ribulose Phosphate 3 Epimerase, EC 5.1.3.1
   L-ribulose-5-phosphate <=> L-Xylulose 5-phosphate  (cytosol)
   Genes: NZ_CP016211_1_10295003_10295695

Genes: NZ_CP016211_1_3755764_3753818, NZ_CP016211_1_10295003_10295695